Protein homeostasis > ubiquitin-proteasome system > ubiquitin-fold protein deconjugation > ubiquitin deconjugation > UBP deubiquitinase activities > deubiquitinase (UBP1-2)
Davidia involucrata, MapMan bin assignment (PLAZA 5.0)

Identifier: 19.2.3.1.1.1
Parent bin: Protein homeostasis > ubiquitin-proteasome system > ubiquitin-fold protein deconjugation > ubiquitin deconjugation > UBP deubiquitinase activities

Genes assigned to this bin (1):
- Dinv27232
